Pathway: Valine, leucine and isoleucine degradation - Psychroflexus sp. ALD_RP9
KEGG pathway psyd00280
Organism: Psychroflexus sp. ALD_RP9 (Prokaryotes > Bacteria > Bacteroidota > Psychroflexus)
Derived from the reference map by orthology, which does not show that the pathway is active here.
Only part of this genome's gene assignments is listed here.
Class: Metabolism > Amino acid metabolism

Propanoyl-CoA metabolism, propanoyl-CoA => succinyl-CoA (module M00741, partly present):
Step 1: Propanoyl-CoA => (S)-Methylmalonyl-CoA. ATP + Propanoyl-CoA + HCO3- <=> ADP + Orthophosphate + (S)-Methylmalonyl-CoA (R01859, EC 6.4.1.3). Catalysed by propionyl-CoA carboxylase beta subunit: IMZ30_00275.
Step 2: (S)-Methylmalonyl-CoA <=> (R)-Methylmalonyl-CoA. (R)-Methylmalonyl-CoA <=> (S)-Methylmalonyl-CoA (R02765, EC 5.1.99.1). Catalysed by methylmalonyl-CoA/ethylmalonyl-CoA epimerase: mce (IMZ30_06375).
Step 3: (R)-Methylmalonyl-CoA <=> Succinyl-CoA (R00833, EC 5.4.99.2). Catalysed by methylmalonyl-CoA mutase: scpA (IMZ30_09700), IMZ30_09705.

Further reactions:
* L-Leucine <=> 4-Methyl-2-oxopentanoate. L-Leucine + 2-Oxoglutarate <=> 4-Methyl-2-oxopentanoate + L-Glutamate (R01090, EC 2.6.1.42). Catalysed by branched-chain amino acid aminotransferase: IMZ30_01000, IMZ30_08120.
* 4-Methyl-2-oxopentanoate + Thiamin diphosphate => 3-Methyl-1-hydroxybutyl-ThPP. 4-Methyl-2-oxopentanoate + Thiamin diphosphate <=> 3-Methyl-1-hydroxybutyl-ThPP + CO2 (R07601, EC 1.2.4.4). Catalysed by 2-oxoisovalerate dehydrogenase E1 component: IMZ30_00600, IMZ30_02795.
* 3-Methyl-1-hydroxybutyl-ThPP + Enzyme N6-(lipoyl)lysine <=> [Dihydrolipoyllysine-residue (2-methylpropanoyl)transferase] S-(3-methylbutanoyl)dihydrolipoyllysine + Thiamin diphosphate (R07602, EC 1.2.4.4). Catalysed by 2-oxoisovalerate dehydrogenase E1 component: IMZ30_00600, IMZ30_02795.
* Enzyme N6-(dihydrolipoyl)lysine => Enzyme N6-(lipoyl)lysine. Enzyme N6-(dihydrolipoyl)lysine + NAD+ <=> Enzyme N6-(lipoyl)lysine + NADH + H+ (R07618, EC 1.8.1.4). Catalysed by dihydrolipoyl dehydrogenase: lpdA (IMZ30_00315), lpdA (IMZ30_01890).
* 3-Methylcrotonyl-CoA => 3-Methylglutaconyl-CoA. ATP + 3-Methylcrotonyl-CoA + HCO3- <=> ADP + Orthophosphate + 3-Methylglutaconyl-CoA (R04138, EC 6.4.1.4). Catalysed by 3-methylcrotonyl-CoA carboxylase beta subunit: IMZ30_01170.
* (S)-3-Hydroxy-3-methylglutaryl-CoA => Acetoacetate. (S)-3-Hydroxy-3-methylglutaryl-CoA <=> Acetyl-CoA + Acetoacetate (R01360, EC 4.1.3.4). Catalysed by hydroxymethylglutaryl-CoA lyase: IMZ30_08520.
* 3-Methyl-2-oxobutanoic acid + Thiamin diphosphate => 2-Methyl-1-hydroxypropyl-ThPP. 3-Methyl-2-oxobutanoic acid + Thiamin diphosphate <=> 2-Methyl-1-hydroxypropyl-ThPP + CO2 (R07599, EC 1.2.4.4). Catalysed by 2-oxoisovalerate dehydrogenase E1 component: IMZ30_00600, IMZ30_02795.
* 2-Methyl-1-hydroxypropyl-ThPP + Enzyme N6-(lipoyl)lysine <=> [Dihydrolipoyllysine-residue (2-methylpropanoyl)transferase] S-(2-methylpropanoyl)dihydrolipoyllysine + Thiamin diphosphate (R07600, EC 1.2.4.4). Catalysed by 2-oxoisovalerate dehydrogenase E1 component: IMZ30_00600, IMZ30_02795.
* (S)-3-Methyl-2-oxopentanoic acid + Thiamin diphosphate => 2-Methyl-1-hydroxybutyl-ThPP. (S)-3-Methyl-2-oxopentanoic acid + Thiamin diphosphate <=> 2-Methyl-1-hydroxybutyl-ThPP + CO2 (R07603, EC 1.2.4.4). Catalysed by 2-oxoisovalerate dehydrogenase E1 component: IMZ30_00600, IMZ30_02795.
* Enzyme N6-(lipoyl)lysine + 2-Methyl-1-hydroxybutyl-ThPP => [Dihydrolipoyllysine-residue (2-methylpropanoyl)transferase] S-(2-methylbutanoyl)dihydrolipoyllysine + Thiamin diphosphate. 2-Methyl-1-hydroxybutyl-ThPP + Enzyme N6-(lipoyl)lysine <=> [Dihydrolipoyllysine-residue (2-methylpropanoyl)transferase] S-(2-methylbutanoyl)dihydrolipoyllysine + Thiamin diphosphate (R07604, EC 1.2.4.4). Catalysed by 2-oxoisovalerate dehydrogenase E1 component: IMZ30_00600, IMZ30_02795.
* 2-Methylacetoacetyl-CoA => Propanoyl-CoA + Acetyl-CoA. Propanoyl-CoA + Acetyl-CoA <=> CoA + 2-Methylacetoacetyl-CoA (R00927, EC 2.3.1.16). Catalysed by acetyl-CoA acyltransferase: IMZ30_01385.
* Acetyl-CoA <=> Acetoacetyl-CoA. 2 Acetyl-CoA <=> CoA + Acetoacetyl-CoA (R00238, EC 2.3.1.16, 2.3.1.9). Catalysed by acetyl-CoA C-acetyltransferase: IMZ30_11845; acetyl-CoA acyltransferase: IMZ30_01385.
* (S)-Methylmalonate semialdehyde => Methylmalonate. (S)-Methylmalonate semialdehyde + NAD+ + H2O <=> Methylmalonate + NADH + H+ (R03869, EC 1.2.1.3). Catalysed by aldehyde dehydrogenase (NAD+): IMZ30_00725.
* Acetoacetate <=> Acetoacetyl-CoA. Succinyl-CoA + Acetoacetate <=> Succinate + Acetoacetyl-CoA (R00410, EC 2.8.3.5). Catalysed by 3-oxoacid CoA-transferase subunit A: IMZ30_04090; 3-oxoacid CoA-transferase subunit B: IMZ30_04085.
* L-Valine <=> 3-Methyl-2-oxobutanoic acid. L-Valine + 2-Oxoglutarate <=> 3-Methyl-2-oxobutanoic acid + L-Glutamate (R01214, EC 2.6.1.42). Catalysed by branched-chain amino acid aminotransferase: IMZ30_01000, IMZ30_08120.
* L-Isoleucine <=> (S)-3-Methyl-2-oxopentanoic acid. L-Isoleucine + 2-Oxoglutarate <=> (S)-3-Methyl-2-oxopentanoic acid + L-Glutamate (R02199, EC 2.6.1.42). Catalysed by branched-chain amino acid aminotransferase: IMZ30_01000, IMZ30_08120.
